Malonyl-CoA biosynthesis in Jiangella aurantiaca

Class: Lipid metabolism. Proteins placed by automatic annotation (unreviewed entries).

Sub-pathway: malonyl-CoA from acetyl-CoA
Step 1 of 1: biotin carboxylase (EC 6.3.4.14). Genes: accC (E1262_02290, A0A4R5ALD4)
  N(6)-biotinyl-L-lysyl-[protein] + hydrogencarbonate + ATP = N(6)-carboxybiotinyl-L-lysyl-[protein] + ADP + phosphate + H(+) [RHEA:13501]
Step 1 of 1: acetyl-CoA carboxytransferase (EC 2.1.3.15). Genes: accD (E1262_02300, A0A4R5AJJ6)
  N(6)-carboxybiotinyl-L-lysyl-[protein] + acetyl-CoA = N(6)-biotinyl-L-lysyl-[protein] + malonyl-CoA [RHEA:54728]
